L-arginine degradation via AST pathway in Acinetobacter dispersus

Class: Amino-acid degradation. Proteins placed by automatic annotation (unreviewed entries).

Sub-pathway: L-glutamate and succinate from L-arginine
Step 2 of 5: N-succinylarginine dihydrolase (EC 3.5.3.23). Genes: astB (F904_02840, N9L9E8)
  N(2)-succinyl-L-arginine + 2 H2O + 2 H(+) = N(2)-succinyl-L-ornithine + 2 NH4(+) + CO2 [RHEA:19533]
Step 4 of 5: succinylglutamate-semialdehyde dehydrogenase (EC 1.2.1.71). Genes: astD (F904_02841, N9L9C4)
  N-succinyl-L-glutamate 5-semialdehyde + NAD(+) + H2O = N-succinyl-L-glutamate + NADH + 2 H(+) [RHEA:10812]
Step 5 of 5: succinylglutamate desuccinylase (EC 3.5.1.96). Genes: astE (F904_02839, N9MQ59)
  N-succinyl-L-glutamate + H2O = L-glutamate + succinate [RHEA:15169]
